Target: Fgfr1op2
Organism: Mus musculus (translated from human by orthology)
Evidence: text mining, prediction, high-throughput screens or automatic expansion of pathway diagrams; not curated as such by hand
Identifier: Q9CRA9
Protein name: FGFR1 oncogene partner 2 homolog

Text-mined or predicted regulation:
1. Transcription factors without a cited paper, each regulates transcription of Fgfr1op2: Brca1, Zbtb33 [ENCODE-proximal]; Cebpa, E2f4, Stat1, Tfap2c [PAZAR, DoRothEA confidence D]